Pathway: Valine, leucine and isoleucine degradation - Labeo rohita (rohu)
KEGG pathway lroh00280
Organism: Labeo rohita (rohu) (Eukaryotes > Animals > Fishes > Cypriniformes)
Derived from the reference map by orthology, which does not show that the pathway is active here.
Class: Metabolism > Amino acid metabolism

Leucine degradation, leucine => acetoacetate + acetyl-CoA (module M00036, complete in this genome)
Step 1: L-Leucine <=> 4-Methyl-2-oxopentanoate. L-Leucine + 2-Oxoglutarate <=> 4-Methyl-2-oxopentanoate + L-Glutamate (R01090, EC 2.6.1.42). Catalysed by branched-chain amino acid aminotransferase: bcat2 (127163171), bcat1 (127164385).
Step 2: 4-Methyl-2-oxopentanoate + Enzyme N6-(lipoyl)lysine => [Dihydrolipoyllysine-residue (2-methylpropanoyl)transferase] S-(3-methylbutanoyl)dihydrolipoyllysine. 4-Methyl-2-oxopentanoate + Thiamin diphosphate <=> 3-Methyl-1-hydroxybutyl-ThPP + CO2 (R07601, EC 1.2.4.4). Catalysed by 2-oxoisovalerate dehydrogenase E1 component subunit alpha: bckdha (127181203); 2-oxoisovalerate dehydrogenase E1 component subunit beta: bckdhb (127178837). Then: 3-Methyl-1-hydroxybutyl-ThPP + Enzyme N6-(lipoyl)lysine <=> [Dihydrolipoyllysine-residue (2-methylpropanoyl)transferase] S-(3-methylbutanoyl)dihydrolipoyllysine + Thiamin diphosphate (R07602, EC 1.2.4.4). Catalysed by 2-oxoisovalerate dehydrogenase E1 component subunit alpha: bckdha; 2-oxoisovalerate dehydrogenase E1 component subunit beta: bckdhb.
Step 3: [Dihydrolipoyllysine-residue (2-methylpropanoyl)transferase] S-(3-methylbutanoyl)dihydrolipoyllysine => 3-Methylbutanoyl-CoA + Enzyme N6-(dihydrolipoyl)lysine. 3-Methylbutanoyl-CoA + Enzyme N6-(dihydrolipoyl)lysine <=> CoA + [Dihydrolipoyllysine-residue (2-methylpropanoyl)transferase] S-(3-methylbutanoyl)dihydrolipoyllysine (R04097, EC 2.3.1.168). Catalysed by 2-oxoisovalerate dehydrogenase E2 component (dihydrolipoyl transacylase): dbt (127153952), 127179068.
Step 4: Enzyme N6-(dihydrolipoyl)lysine => Enzyme N6-(lipoyl)lysine. Enzyme N6-(dihydrolipoyl)lysine + NAD+ <=> Enzyme N6-(lipoyl)lysine + NADH + H+ (R07618, EC 1.8.1.4). Catalysed by dihydrolipoyl dehydrogenase: dldh (127156780).
Step 5: From the product of step 3: 3-Methylbutanoyl-CoA => 3-Methylcrotonyl-CoA. 3-Methylbutanoyl-CoA + FAD <=> 3-Methylcrotonyl-CoA + FADH2 (R04095, EC 1.3.8.4, 1.3.8.7). Catalysed by acyl-CoA dehydrogenase: acadm (127154277); isovaleryl-CoA dehydrogenase: ivd (127179454).
Step 6: 3-Methylcrotonyl-CoA => 3-Methylglutaconyl-CoA. ATP + 3-Methylcrotonyl-CoA + HCO3- <=> ADP + Orthophosphate + 3-Methylglutaconyl-CoA (R04138, EC 6.4.1.4). Catalysed by 3-methylcrotonyl-CoA carboxylase alpha subunit: mccc1 (127153891); 3-methylcrotonyl-CoA carboxylase beta subunit: mccc2 (127165829), si:ch211-198n5.11 (127169920).
Step 7: 3-Methylglutaconyl-CoA <=> (S)-3-Hydroxy-3-methylglutaryl-CoA. (S)-3-Hydroxy-3-methylglutaryl-CoA <=> 3-Methylglutaconyl-CoA + H2O (R02085, EC 4.2.1.18). Catalysed by methylglutaconyl-CoA hydratase: auh (127171734).
Step 8: (S)-3-Hydroxy-3-methylglutaryl-CoA => Acetoacetate. (S)-3-Hydroxy-3-methylglutaryl-CoA <=> Acetyl-CoA + Acetoacetate (R01360, EC 4.1.3.4). Catalysed by hydroxymethylglutaryl-CoA lyase: hmgcll1 (127175616), hmgcl (127179961).

Propanoyl-CoA metabolism, propanoyl-CoA => succinyl-CoA (module M00741, complete in this genome)
Step 1: Propanoyl-CoA => (S)-Methylmalonyl-CoA. ATP + Propanoyl-CoA + HCO3- <=> ADP + Orthophosphate + (S)-Methylmalonyl-CoA (R01859, EC 6.4.1.3). Catalysed by propionyl-CoA carboxylase alpha subunit: pcca (127166506); propionyl-CoA carboxylase beta subunit: pccb (127178162).
Step 2: (S)-Methylmalonyl-CoA <=> (R)-Methylmalonyl-CoA. (R)-Methylmalonyl-CoA <=> (S)-Methylmalonyl-CoA (R02765, EC 5.1.99.1). Catalysed by methylmalonyl-CoA/ethylmalonyl-CoA epimerase: mcee (127168705).
Step 3: (R)-Methylmalonyl-CoA <=> Succinyl-CoA (R00833, EC 5.4.99.2). Catalysed by methylmalonyl-CoA mutase: mmut (127183044).

Further reactions
* 3-Methyl-2-oxobutanoic acid + Thiamin diphosphate => 2-Methyl-1-hydroxypropyl-ThPP. 3-Methyl-2-oxobutanoic acid + Thiamin diphosphate <=> 2-Methyl-1-hydroxypropyl-ThPP + CO2 (R07599, EC 1.2.4.4). Catalysed by 2-oxoisovalerate dehydrogenase E1 component subunit alpha: bckdha; 2-oxoisovalerate dehydrogenase E1 component subunit beta: bckdhb.
* 2-Methyl-1-hydroxypropyl-ThPP + Enzyme N6-(lipoyl)lysine <=> [Dihydrolipoyllysine-residue (2-methylpropanoyl)transferase] S-(2-methylpropanoyl)dihydrolipoyllysine + Thiamin diphosphate (R07600, EC 1.2.4.4). Catalysed by 2-oxoisovalerate dehydrogenase E1 component subunit alpha: bckdha; 2-oxoisovalerate dehydrogenase E1 component subunit beta: bckdhb.
* (S)-3-Methyl-2-oxopentanoic acid + Thiamin diphosphate => 2-Methyl-1-hydroxybutyl-ThPP. (S)-3-Methyl-2-oxopentanoic acid + Thiamin diphosphate <=> 2-Methyl-1-hydroxybutyl-ThPP + CO2 (R07603, EC 1.2.4.4). Catalysed by 2-oxoisovalerate dehydrogenase E1 component subunit alpha: bckdha; 2-oxoisovalerate dehydrogenase E1 component subunit beta: bckdhb.
* Enzyme N6-(lipoyl)lysine + 2-Methyl-1-hydroxybutyl-ThPP => [Dihydrolipoyllysine-residue (2-methylpropanoyl)transferase] S-(2-methylbutanoyl)dihydrolipoyllysine + Thiamin diphosphate. 2-Methyl-1-hydroxybutyl-ThPP + Enzyme N6-(lipoyl)lysine <=> [Dihydrolipoyllysine-residue (2-methylpropanoyl)transferase] S-(2-methylbutanoyl)dihydrolipoyllysine + Thiamin diphosphate (R07604, EC 1.2.4.4). Catalysed by 2-oxoisovalerate dehydrogenase E1 component subunit alpha: bckdha; 2-oxoisovalerate dehydrogenase E1 component subunit beta: bckdhb.
* [Dihydrolipoyllysine-residue (2-methylpropanoyl)transferase] S-(2-methylbutanoyl)dihydrolipoyllysine => (S)-2-Methylbutanoyl-CoA + Enzyme N6-(dihydrolipoyl)lysine. (S)-2-Methylbutanoyl-CoA + Enzyme N6-(dihydrolipoyl)lysine <=> CoA + [Dihydrolipoyllysine-residue (2-methylpropanoyl)transferase] S-(2-methylbutanoyl)dihydrolipoyllysine (R03174, EC 2.3.1.168). Catalysed by 2-oxoisovalerate dehydrogenase E2 component (dihydrolipoyl transacylase): dbt, 127179068.
* (S)-2-Methylbutanoyl-CoA => 2-Methylbut-2-enoyl-CoA. (S)-2-Methylbutanoyl-CoA + Acceptor <=> 2-Methylbut-2-enoyl-CoA + Reduced acceptor (R03172, EC 1.3.8.1, 1.3.8.5, 1.3.8.7). Catalysed by butyryl-CoA dehydrogenase: acads (127171541); acyl-CoA dehydrogenase: acadm; short-chain 2-methylacyl-CoA dehydrogenase: acadsb (127174487).
* 2-Methylbut-2-enoyl-CoA => (2S,3S)-3-Hydroxy-2-methylbutanoyl-CoA. (2S,3S)-3-Hydroxy-2-methylbutanoyl-CoA <=> 2-Methylbut-2-enoyl-CoA + H2O (R04204, EC 4.2.1.17). Catalysed by enoyl-CoA hydratase: echs1 (127175633); enoyl-CoA hydratase / 3-hydroxyacyl-CoA dehydrogenase / 3,2-trans-enoyl-CoA isomerase: ehhadh (127171390); enoyl-CoA hydratase / long-chain 3-hydroxyacyl-CoA dehydrogenase: hadhab (127179432), hadhaa (127182941).
* (2S,3S)-3-Hydroxy-2-methylbutanoyl-CoA <=> 2-Methylacetoacetyl-CoA. (2S,3S)-3-Hydroxy-2-methylbutanoyl-CoA + NAD+ <=> 2-Methylacetoacetyl-CoA + NADH + H+ (R04203, EC 1.1.1.178, 1.1.1.35). Catalysed by 3-hydroxyacyl-CoA dehydrogenase: hadh (127171473); enoyl-CoA hydratase / 3-hydroxyacyl-CoA dehydrogenase / 3,2-trans-enoyl-CoA isomerase: ehhadh; 3-hydroxyacyl-CoA dehydrogenase / 3-hydroxy-2-methylbutyryl-CoA dehydrogenase: hsd17b10 (127155270).
* 2-Methylacetoacetyl-CoA => Propanoyl-CoA + Acetyl-CoA. Propanoyl-CoA + Acetyl-CoA <=> CoA + 2-Methylacetoacetyl-CoA (R00927, EC 2.3.1.16). Catalysed by acetyl-CoA acyltransferase 2: acaa2 (127170258); acetyl-CoA acyltransferase: hadhb (127182946); acetyl-CoA acyltransferase 1: acaa1 (127155447).
* Acetyl-CoA <=> Acetoacetyl-CoA. 2 Acetyl-CoA <=> CoA + Acetoacetyl-CoA (R00238, EC 2.3.1.16, 2.3.1.9). Catalysed by acetyl-CoA C-acetyltransferase: acat1 (127172456), acat2 (127183449); acetyl-CoA acyltransferase 2: acaa2; acetyl-CoA acyltransferase: hadhb; acetyl-CoA acyltransferase 1: acaa1.
* Acetyl-CoA + Acetoacetyl-CoA => (S)-3-Hydroxy-3-methylglutaryl-CoA. (S)-3-Hydroxy-3-methylglutaryl-CoA + CoA <=> Acetyl-CoA + H2O + Acetoacetyl-CoA (R01978, EC 2.3.3.10). Catalysed by hydroxymethylglutaryl-CoA synthase: hmgcs1 (127172186).
* [Dihydrolipoyllysine-residue (2-methylpropanoyl)transferase] S-(2-methylpropanoyl)dihydrolipoyllysine => 2-Methylpropanoyl-CoA + Enzyme N6-(dihydrolipoyl)lysine. 2-Methylpropanoyl-CoA + Enzyme N6-(dihydrolipoyl)lysine <=> CoA + [Dihydrolipoyllysine-residue (2-methylpropanoyl)transferase] S-(2-methylpropanoyl)dihydrolipoyllysine (R02662, EC 2.3.1.168). Catalysed by 2-oxoisovalerate dehydrogenase E2 component (dihydrolipoyl transacylase): dbt, 127179068.
* 2-Methylpropanoyl-CoA => 2-Methylprop-2-enoyl-CoA. 2-Methylpropanoyl-CoA + Acceptor <=> 2-Methylprop-2-enoyl-CoA + Reduced acceptor (R02661, EC 1.3.8.1, 1.3.8.5, 1.3.8.7, 1.3.99.-). Catalysed by butyryl-CoA dehydrogenase: acads; acyl-CoA dehydrogenase: acadm; short-chain 2-methylacyl-CoA dehydrogenase: acadsb; isobutyryl-CoA dehydrogenase: acad8 (127177280).
* 2-Methylprop-2-enoyl-CoA => (S)-3-Hydroxyisobutyryl-CoA. 2-Methylprop-2-enoyl-CoA + H2O <=> (S)-3-Hydroxyisobutyryl-CoA (R04224, EC 4.2.1.17). Catalysed by enoyl-CoA hydratase: echs1; enoyl-CoA hydratase / 3-hydroxyacyl-CoA dehydrogenase / 3,2-trans-enoyl-CoA isomerase: ehhadh; enoyl-CoA hydratase / long-chain 3-hydroxyacyl-CoA dehydrogenase: hadhab, hadhaa.
* (S)-3-Hydroxyisobutyryl-CoA => (S)-3-Hydroxyisobutyrate. (S)-3-Hydroxyisobutyryl-CoA + H2O <=> CoA + (S)-3-Hydroxyisobutyrate (R05064, EC 3.1.2.4). Catalysed by 3-hydroxyisobutyryl-CoA hydrolase: hibch (127170640).
* (S)-3-Hydroxyisobutyrate <=> (S)-Methylmalonate semialdehyde. (S)-3-Hydroxyisobutyrate + NAD+ <=> (S)-Methylmalonate semialdehyde + NADH + H+ (R05066, EC 1.1.1.31). Catalysed by 3-hydroxyisobutyrate dehydrogenase: hibadhb (127178867), hibadha (127182355).
* (S)-Methylmalonate semialdehyde => Methylmalonate. (S)-Methylmalonate semialdehyde + NAD+ + H2O <=> Methylmalonate + NADH + H+ (R03869, EC 1.2.1.3). Catalysed by aldehyde dehydrogenase (NAD+): aldh3a2b (127152989), aldh16a1 (127156516), 127165093, aldh3a2a (127177291), aldh3a1 (127177292); aldehyde dehydrogenase family 9 member A1: aldh9a1a.1 (127169692), aldh9a1b (127180362); aldehyde dehydrogenase family 7 member A1: aldh7a1 (127162567).
* Methylmalonate => (R)-Methylmalonyl-CoA. Methylmalonate + CoA + ATP <=> (R)-Methylmalonyl-CoA + AMP + Diphosphate (R03383, EC 6.2.1.-). Catalysed by malonyl-CoA/methylmalonyl-CoA synthetase: acsf3 (127168923).
* (S)-Methylmalonate semialdehyde => Methylmalonate. Methylmalonate + Hydrogen peroxide <=> (S)-Methylmalonate semialdehyde + Oxygen + H2O (R03871, EC 1.2.3.1). Catalysed by aldehyde oxidase: 127153718, aox5 (127153727).
* 3-Methylcrotonyl-CoA <=> 3-Hydroxyisovaleryl-CoA. 3-Hydroxyisovaleryl-CoA <=> 3-Methylcrotonyl-CoA + H2O (R04137, EC 4.2.1.17). Catalysed by enoyl-CoA hydratase: echs1; enoyl-CoA hydratase / 3-hydroxyacyl-CoA dehydrogenase / 3,2-trans-enoyl-CoA isomerase: ehhadh; enoyl-CoA hydratase / long-chain 3-hydroxyacyl-CoA dehydrogenase: hadhab, hadhaa.
* Acetoacetate <=> Acetoacetyl-CoA. Succinyl-CoA + Acetoacetate <=> Succinate + Acetoacetyl-CoA (R00410, EC 2.8.3.5). Catalysed by 3-oxoacid CoA-transferase: oxct1b (127152343), oxct1a (127169753).
* Acetoacetate => Acetoacetyl-CoA. ATP + Acetoacetate + CoA <=> AMP + Diphosphate + Acetoacetyl-CoA (R01357, EC 6.2.1.16). Catalysed by acetoacetyl-CoA synthetase: aacs (127165449).
* L-Valine <=> 3-Methyl-2-oxobutanoic acid. L-Valine + 2-Oxoglutarate <=> 3-Methyl-2-oxobutanoic acid + L-Glutamate (R01214, EC 2.6.1.42). Catalysed by branched-chain amino acid aminotransferase: bcat2, bcat1.
* (R)-3-Amino-2-methylpropanoate <=> 2-Methyl-3-oxopropanoate. (R)-3-Amino-2-methylpropanoate + Pyruvate <=> 2-Methyl-3-oxopropanoate + L-Alanine (R02050, EC 2.6.1.40). Catalysed by alanine-glyoxylate transaminase / (R)-3-amino-2-methylpropionate-pyruvate transaminase: agxt2 (127152378).
* 2-Methyl-3-oxopropanoate => Propanoyl-CoA. 2-Methyl-3-oxopropanoate + CoA + NAD+ <=> Propanoyl-CoA + CO2 + NADH + H+ (R00922, EC 1.2.1.27). Catalysed by malonate-semialdehyde dehydrogenase (acetylating) / methylmalonate-semialdehyde dehydrogenase: aldh6a1 (127179362).
* L-Isoleucine => (S)-3-Methyl-2-oxopentanoic acid. L-Isoleucine + H2O + Oxygen <=> (S)-3-Methyl-2-oxopentanoic acid + Ammonia + Hydrogen peroxide (R02197, EC 1.4.3.2). Catalysed by L-amino-acid oxidase: il4i1 (127176849).
* L-Isoleucine <=> (S)-3-Methyl-2-oxopentanoic acid. L-Isoleucine + 2-Oxoglutarate <=> (S)-3-Methyl-2-oxopentanoic acid + L-Glutamate (R02199, EC 2.6.1.42). Catalysed by branched-chain amino acid aminotransferase: bcat2, bcat1.
* L-3-Aminoisobutanoate <=> (S)-Methylmalonate semialdehyde. L-3-Aminoisobutanoate + 2-Oxoglutarate <=> (S)-Methylmalonate semialdehyde + L-Glutamate (R04188, EC 2.6.1.22). Catalysed by 4-aminobutyrate aminotransferase / (S)-3-amino-2-methylpropionate transaminase: abat (127159960).

Modules complete in this genome
* Leucine degradation, leucine => acetoacetate + acetyl-CoA (M00036)
* Propanoyl-CoA metabolism, propanoyl-CoA => succinyl-CoA (M00741)
